DUMP biosynthesis in Sunxiuqinia dokdonensis

Class: Pyrimidine metabolism. Proteins placed by automatic annotation (unreviewed entries).

Sub-pathway: dUMP from dCTP (dUTP route)
Step 2 of 2: dUTP diphosphatase (EC 3.6.1.23). Genes: dut (NC99_34110, A0A0L8V5S0)
  dUTP + H2O = dUMP + diphosphate + H(+) [RHEA:10248]
